Organism: Chryseobacterium elymi. Proteins placed by automatic annotation (unreviewed entries).

Sub-pathway: FMN from riboflavin (ATP route)
Step 1 of 1: riboflavin kinase (EC 2.7.1.26); FAD synthase (EC 2.7.7.2). Genes: DRF60_13820 (A0A3D9DEN8)
  riboflavin + ATP = FMN + ADP + H(+) [RHEA:14357]
  FMN + ATP + H(+) = FAD + diphosphate [RHEA:17237]

Pathway: FMN biosynthesis (cofactor biosynthesis) in Chryseobacterium elymi.
